Organism: Homo sapiens
Evidence: text mining, prediction, high-throughput screens or automatic expansion of pathway diagrams; not curated as such by hand

Text-mined or predicted regulation:
Transcription factors without a cited paper, each regulates transcription of [this gene product]: CTCF, E2F1, EGR1, ETS1, FOS, SOX2, TFAP2C [PAZAR, DoRothEA confidence D]; E2F4 [ARACNe-GTEx, PAZAR, DoRothEA confidence D]; ELF1 [ENCODE-proximal]

Target: FICD
Identifier: Q9BVA6
Protein name: Protein adenylyltransferase FICD